Organism: Paenibacillus uliginis N3/975. Proteins placed by automatic annotation (unreviewed entries).

Sub-pathway: dUMP from dCTP (dUTP route)
Step 2 of 2: dUTP diphosphatase (EC 3.6.1.23). Genes: dut (SAMN05661091_2067, A0A1X7HAM3)
  dUTP + H2O = dUMP + diphosphate + H(+) [RHEA:10248]

Pathway: dUMP biosynthesis (pyrimidine metabolism) in Paenibacillus uliginis N3/975.
